AGORA2 Paenisporosarcina sp TG 14: Cell wall biosynthesis
Organism: Paenisporosarcina sp TG 14
55 reactions and 28 genes.
Reactions are grouped by the subsystem they have in other AGORA2 strains.

reaction | equation | compartment | EC | gene rule | PMID
CDPGLYCGPT: CDP-glycerol polyglycerophosphate glycerophosphotransferase | N-Acetyl-beta-D-mannosaminyl-1,4-N-acetyl-D- glucosaminyldiphosphoundecaprenol + 45 CDPglycerol ⇌ 45 CMP + 45 H+ + Prenol-45n teichoic acid | cytoplasm | - | C406_RS0106675 and C406_RS0106690 | -
ALAPGPL: D-alanine-polyphosphoribitol ligase | 45 D-alanine + 45 ATP + Prenol-45n teichoic acid → 45 AMP + 45 H2O + 45 Diphosphate + Prenol-45n teichoic acid-alanine substituted | cytoplasm | - | - | -
TECAAE: Teichoic acid D-alanine substituted export | Peptidoglycan polymer (n-1 subunits) + Prenol-45n teichoic acid-alanine substituted ⇌ glycerol teichoic acid (n=45), linked, D-ala substituted + Undecaprenyl phosphate | cytoplasm | - | C406_RS0106670 and C406_RS0106665 | -
ACGAMT: UDP-N-acetylglucosamine:undecaprenylphosphate N-acetylglucosamine -1-phosphate transferase | UDP-N-acetyl-alpha-D-glucosamine(2-) + Undecaprenyl phosphate → UMP + Undecaprenyl diphospho N-acetyl-glucosamine | cytoplasm | 2.7.8.33 | C406_RS0108690 | -
TECA4S: Minor teichoic acid synthesis (n=30) | H2O + 30 UDP-N-acetyl-D-galactosamine(2-) + 30 UDPglucose ⇌ minor teichoic acid (acetylgalactosamine glucose phosphate, n=30) + 30 UDP + 30 UMP | cytoplasm | - | C406_RS0100155 | -
PAPPT2: phospho-N-acetylmuramoyl-pentapeptide-transferase (gamma-glutamate) | UDP-N-acetylmuramoyl-L-alanyl-gamma-D-glutamyl-L-lysyl-D-alanyl-D-alanine + Undecaprenyl phosphate → Undecaprenyl-diphospho-N-acetylmuramoyl-L-alanyl-gamma-D-glutamyl-L-lysyl-D-alanyl-D-alanine + UMP | cytoplasm | 2.7.8.13 | C406_RS0104240 | -
UAGPT2: UDP-N-acetylglucosamine-N-acetylmuramyl-(pentapeptide)pyrophosphoryl-undecaprenol N-acetylglucosamine transferase | Undecaprenyl-diphospho-N-acetylmuramoyl-L-alanyl-gamma-D-glutamyl-L-lysyl-D-alanyl-D-alanine + UDP-N-acetyl-alpha-D-glucosamine(2-) → H+ + Undecaprenyl-diphospho-N-acetylmuramoyl-(N-acetylglucosamine)-L-alanyl-gamma-D-glutamyl-L-lysyl-D-alanyl-D-alanine + UDP | cytoplasm | 2.4.1.227 | C406_RS0100735 | -
GLNSP2: glutamine synthetase (uaaGgla) | ATP + Ammonium + Undecaprenyl-diphospho-N-acetylmuramoyl-(N-acetylglucosamine)-L-alanyl-gamma-D-glutamyl-L-lysyl-D-alanyl-D-alanine → ADP + H+ + phosphate + Undecaprenyl-diphospho-N-acetylmuramoyl-(N-acetylglucosamine)-L-alanyl-D-isoglutaminyl-L-lysyl-D-alanyl-D-alanine | cytoplasm | 6.3.1.2 | C406_RS0109710 | -
PAPPT3: phospho-N-acetylmuramoyl-pentapeptide-transferase (meso-2,6-diaminopimelate) | Undecaprenyl phosphate + UDP-N-acetylmuramoyl-L-alanyl-D-glutamyl-meso-2,6-diaminopimeloyl-D-alanyl-D-alanine → Undecaprenyl-diphospho-N-acetylmuramoyl-L-alanyl-D-glutamyl-meso-2,6-diaminopimeloyl-D-alanyl-D-alanine + UMP | cytoplasm | 2.7.8.13 | C406_RS0104240 | -
UAGPT3: UDP-N-acetylglucosamine-N-acetylmuramyl-(pentapeptide)pyrophosphoryl-undecaprenol N-acetylglucosamine transferase | UDP-N-acetyl-alpha-D-glucosamine(2-) + Undecaprenyl-diphospho-N-acetylmuramoyl-L-alanyl-D-glutamyl-meso-2,6-diaminopimeloyl-D-alanyl-D-alanine → H+ + Undecaprenyl-diphospho-N-acetylmuramoyl-(N-acetylglucosamine)-L-ala-D-glu-meso-2,6-diaminopimeloyl-D-ala-D-ala + UDP | cytoplasm | 2.4.1.227 | C406_RS0100735 | -
GLNSP3: glutamine synthetase (uaagmda) | ATP + Ammonium + Undecaprenyl-diphospho-N-acetylmuramoyl-(N-acetylglucosamine)-L-ala-D-glu-meso-2,6-diaminopimeloyl-D-ala-D-ala → ADP + H+ + phosphate + Undecaprenyl-diphospho-N-acetylmuramoyl-(N-acetylglucosamine)-L-alanyl-D-glutaminyl-meso-2,6-diaminopimeloyl-D-alanyl-D-alanine | cytoplasm | 6.3.1.2 | C406_RS0109710 | -
PEPGLY: Peptidoglycan subunit synthesis | Peptidoglycan polymer (n-1 subunits) + H+ + Undecaprenyl-diphospho-N-acetylmuramoyl-(N-acetylglucosamine)-L-ala-D-glu-meso-2,6-diaminopimeloyl-D-ala-D-ala → Peptidoglycan polymer (n subunits) + CO2 + Undecaprenyl diphosphate | cytoplasm | - | C406_RS0107270 or C406_RS0117060 or C406_RS0116440 | -
UDCPDP: undecaprenyl-diphosphatase | H2O + Undecaprenyl diphosphate → H+ + phosphate + Undecaprenyl phosphate | cytoplasm | 3.6.1.27 | C406_RS0118740 or C406_RS0104960 | -
TECAGE: Teichoic acid glucose substituted export | Peptidoglycan polymer (n-1 subunits) + Prenol-45n teichoic acid-glucose substituted ⇌ glycerol teichoic acid (n=45), linked, glucose substituted + Undecaprenyl phosphate | cytoplasm | - | C406_RS0106670 and C406_RS0106665 | -
TECAUE: Teichoic acid unsubstituted export | Peptidoglycan polymer (n-1 subunits) + Prenol-45n teichoic acid ⇌ glycerol teichoic acid (n=45), linked, unsubstituted + Undecaprenyl phosphate | cytoplasm | - | C406_RS0106670 and C406_RS0106665 | -
PGPGT: Polyglycerol-phosphate alpha-glucosyltransferase | Prenol-45n teichoic acid + 45 UDPglucose ⇌ 45 H+ + Prenol-45n teichoic acid-glucose substituted + 45 UDP | cytoplasm | - | C406_RS0108695 | -
G1PACT: glucosamine-1-phosphate N-acetyltransferase | Acetyl-CoA + D-Glucosamine 1-phosphate → N-Acetyl-D-glucosamine 1-phosphate + CoA + H+ | cytoplasm | 2.3.1.157 | C406_RS0108905 and C406_RS0108905 | -
GLNSP1: glutamine synthetase (uaaAgld) | ATP + Ammonium + Undecaprenyl-diphospho-N-acetylmuramoyl-(N-acetylglucosamine)-L-alanyl-D-glutamyl-L-lysyl-D-alanyl-D-alanine → ADP + H+ + phosphate + Undecaprenyl-diphospho-N-acetylmuramoyl-(N-acetylglucosamine)-L-alanyl-D-glutaminyl-L-lysyl-D-alanyl-D-alanine | cytoplasm | 6.3.1.2 | C406_RS0109710 | -
HDG3PACT: Hexadecanoyl(palmitoyl)-glycerol-3-phosphate O-acyltransferase | Glycerol 3-phosphate + fa6coa,Iso-C16:0 CoA Isohexadecanoyl-CoA ⇌ 1-hexadecanoyl-sn-glycerol 3-phosphate + CoA | cytoplasm | - | (C406_RS0116640 or C406_RS0114795 or C406_RS0104780) and C406_RS0111760 | -
PGAMT: phosphoglucosamine mutase | D-Glucosamine 1-phosphate ⇌ D-Glucosamine 6-phosphate | cytoplasm | 5.4.2.10 | C406_RS0102525 | -
SGAT: Stearoyl-glycerol-3-phosphate O-acyltransferase | Glycerol 3-phosphate + Stearoyl-CoA (n-C18:0CoA) → 1-octadecanoyl-sn-glycerol 3-phosphate + CoA | cytoplasm | - | C406_RS0111760 and (C406_RS0114795 or C406_RS0116640 or C406_RS0104780) | -
TDG3PACT: Tetradecanoyl-CoA(myristoyl)-glycerol-3-phosphate O-acyltransferase | Glycerol 3-phosphate + Tetradecanoyl-CoA (n-C14:0CoA) ⇌ 1-tetradecanoyl-sn-glycerol 3-phosphate + CoA | cytoplasm | - | C406_RS0111760 and (C406_RS0104780 or C406_RS0114795 or C406_RS0116640) | -
TECA1S140: myristoyl-lipoteichoic acid synthesis (n=24), linked, unsubstituted | 24 CDPglycerol + Diglucosyl-1,2 dimyristoylglycerol ⇌ 24 CMP + 24 H+ + Myristoyllipoteichoic acid (n=24), linked, unsubstituted | cytoplasm | 2.7.8.12 | C406_RS0106675 | -
TECA2S140: Myristoyl-lipoteichoic acid synthesis n=24 linked glucose substituted | Myristoyllipoteichoic acid (n=24), linked, unsubstituted + 24 UDPglucose ⇌ 24 H+ + Myristoyllipoteichoic acid (n=24), linked, glucose substituted + 24 UDP | cytoplasm | - | C406_RS0108695 | -
TECA5S140: myristoyl-lipoteichoic acid synthesis (n=24), linked, N-acetylglucosamine substituted | Myristoyllipoteichoic acid (n=24), linked, unsubstituted + 24 UDP-N-acetyl-alpha-D-glucosamine(2-) ⇌ 24 H+ + Myristoyllipoteichoic acid (n=24), linked, N-acetyl-D-glucosamine + 24 UDP | cytoplasm | 2.7.8.- | C406_RS0108690 | -
TECA1S160: palmitoyl-lipoteichoic acid synthesis (n=24), linked, unsubstituted | 24 CDPglycerol + Diglucosyl-1,2 dipalmitoylglycerol ⇌ 24 CMP + 24 H+ + Palmitoyllipoteichoic acid (n=24), linked, unsubstituted | cytoplasm | 2.7.8.12 | C406_RS0106675 | -
TECA2S160: Palmitoyl-lipoteichoic acid synthesis n=24 linked glucose substituted | Palmitoyllipoteichoic acid (n=24), linked, unsubstituted + 24 UDPglucose ⇌ 24 H+ + Palmitoyllipoteichoic acid (n=24), linked, glucose substituted + 24 UDP | cytoplasm | - | C406_RS0108695 | -
TECA5S160: palmitoyl-lipoteichoic acid synthesis (n=24), linked, N-acetylglucosamine substituted | Palmitoyllipoteichoic acid (n=24), linked, unsubstituted + 24 UDP-N-acetyl-alpha-D-glucosamine(2-) ⇌ 24 H+ + Palmitoyllipoteichoic acid (n=24), linked, N-acetyl-D-glucosamine + 24 UDP | cytoplasm | 2.7.8.- | C406_RS0108690 | -
TECA1S180: stearoyl-lipoteichoic acid synthesis (n=24), linked, unsubstituted | 24 CDPglycerol + Diglucosyl-1,2 distearoylglycerol ⇌ 24 CMP + 24 H+ + Stearoyllipoteichoic acid (n=24), linked, unsubstituted | cytoplasm | 2.7.8.12 | C406_RS0106675 | -
TECA2S180: Stearoyl-lipoteichoic acsd synthesis n=24 linked glucose substituted | Stearoyllipoteichoic acid (n=24), linked, unsubstituted + 24 UDPglucose ⇌ 24 H+ + Stearoyllipoteichoic acid (n=24), linked, glucose substituted + 24 UDP | cytoplasm | - | C406_RS0108695 | -
TECA5S180: stearoyl-lipoteichoic acid synthesis (n=24), linked, N-acetylglucosamine substituted | Stearoyllipoteichoic acid (n=24), linked, unsubstituted + 24 UDP-N-acetyl-alpha-D-glucosamine(2-) ⇌ 24 H+ + Stearoyllipoteichoic acid (n=24), linked, N-acetyl-D-glucosamine + 24 UDP | cytoplasm | 2.7.8.- | C406_RS0108690 | -
TECA1SAI15: anteisopentadecanoyl-lipoteichoic acid synthesis (n=24), linked, unsubstituted | 24 CDPglycerol + Diglucosyl-1,2 dianteisopentadecanoylglycerol ⇌ Anteisopentadecanoyllipoteichoic acid (n=24), linked, unsubstituted + 24 CMP + 24 H+ | cytoplasm | 2.7.8.12 | C406_RS0106675 | -
TECA2SAI15: Anteisopentadecanoyl-lipoteichoic acid synthesis n=24 linked glucose substituted | Anteisopentadecanoyllipoteichoic acid (n=24), linked, unsubstituted + 24 UDPglucose ⇌ Anteisopentadecanoyllipoteichoic acid (n=24), linked, glucose substituted + 24 H+ + 24 UDP | cytoplasm | - | C406_RS0108695 | -
TECA5SAI15: anteisopentadecanoyl-lipoteichoic acid synthesis (n=24), linked, N-acetylglucosamine substituted | Anteisopentadecanoyllipoteichoic acid (n=24), linked, unsubstituted + 24 UDP-N-acetyl-alpha-D-glucosamine(2-) ⇌ Anteisopentadecanoyllipoteichoic acid (n=24), linked, N-acetyl-D-glucosamine + 24 H+ + 24 UDP | cytoplasm | 2.7.8.- | C406_RS0108690 | -
TECA1SAI17: anteisoheptadecanoyl-lipoteichoic acid synthesis (n=24), linked, unsubstituted | 24 CDPglycerol + Diglucosyl-1,2 dianteisoheptadecanoylglycerol ⇌ Anteisoheptadecanoyllipoteichoic acid (n=24), linked, unsubstituted + 24 CMP + 24 H+ | cytoplasm | 2.7.8.12 | C406_RS0106675 | -
TECA2SAI17: Anteisoheptadecanoyl-lipoteichoic acid synthesis n=24 linked glucose substituted | Anteisoheptadecanoyllipoteichoic acid (n=24), linked, unsubstituted + 24 UDPglucose ⇌ Anteisoheptadecanoyllipoteichoic acid (n=24), linked, glucose substituted + 24 H+ + 24 UDP | cytoplasm | - | C406_RS0108695 | -
TECA5SAI17: anteisoheptadecanoyl-lipoteichoic acid synthesis (n=24), linked, N-acetylglucosamine substituted | Anteisoheptadecanoyllipoteichoic acid (n=24), linked, unsubstituted + 24 UDP-N-acetyl-alpha-D-glucosamine(2-) ⇌ Anteisoheptadecanoyllipoteichoic acid (n=24), linked, N-acetyl-D-glucosamine + 24 H+ + 24 UDP | cytoplasm | 2.7.8.- | C406_RS0108690 | -
TECA1SI14: isotetradecanoyl-lipoteichoic acid synthesis (n=24), linked, unsubstituted | 24 CDPglycerol + Diglucosyl-1,2 diisotetradecanoylglycerol ⇌ 24 CMP + 24 H+ + Isotetradecanoyllipoteichoic acid (n=24), linked, unsubstituted | cytoplasm | 2.7.8.12 | C406_RS0106675 | -
TECA2SI14: Isotetradecanoyl-lipoteichoic acid synthesis n=24 linked glucose substituted | Isotetradecanoyllipoteichoic acid (n=24), linked, unsubstituted + 24 UDPglucose ⇌ 24 H+ + Isotetradecanoyllipoteichoic acid (n=24), linked, glucose substituted + 24 UDP | cytoplasm | - | C406_RS0108695 | -
TECA5SI14: isotetradecanoyl-lipoteichoic acid synthesis (n=24), linked, N-acetylglucosamine substituted | Isotetradecanoyllipoteichoic acid (n=24), linked, unsubstituted + 24 UDP-N-acetyl-alpha-D-glucosamine(2-) ⇌ 24 H+ + Isotetradecanoyllipoteichoic acid (n=24), linked, N-acetyl-D-glucosamine + 24 UDP | cytoplasm | 2.7.8.- | C406_RS0108690 | -
TECA1SI15: isopentadecanoyl-lipoteichoic acid synthesis (n=24), linked, unsubstituted | 24 CDPglycerol + Diglucosyl-1,2 diisopentadecanoylglycerol ⇌ 24 CMP + 24 H+ + Isopentadecanoyllipoteichoic acid (n=24), linked, unsubstituted | cytoplasm | 2.7.8.12 | C406_RS0106675 | -
TECA2SI15: Isopentadecanoyl-lipoteichoic acid synthesis n=24 linked glucose substituted | Isopentadecanoyllipoteichoic acid (n=24), linked, unsubstituted + 24 UDPglucose ⇌ 24 H+ + Isopentadecanoyllipoteichoic acid (n=24), linked, glucose substituted + 24 UDP | cytoplasm | - | C406_RS0108695 | -
TECA5SI15: isopentadecanoyl-lipoteichoic acid synthesis (n=24), linked, N-acetylglucosamine substituted | Isopentadecanoyllipoteichoic acid (n=24), linked, unsubstituted + 24 UDP-N-acetyl-alpha-D-glucosamine(2-) ⇌ 24 H+ + Isopentadecanoyllipoteichoic acid (n=24), linked, N-acetyl-D-glucosamine + 24 UDP | cytoplasm | 2.7.8.- | C406_RS0108690 | -
TECA1SI16: isohexadecanoyl-lipoteichoic acid synthesis (n=24), linked, unsubstituted | 24 CDPglycerol + Diglucosyl-1,2 diisohexadecanoylglycerol ⇌ 24 CMP + 24 H+ + Isohexadecanoyllipoteichoic acid (n=24), linked, unsubstituted | cytoplasm | 2.7.8.12 | C406_RS0106675 | -
TECA2SI16: Isohexadecanoyl-lipoteichoic acid synthesis n=24 linked glucose substituted | Isohexadecanoyllipoteichoic acid (n=24), linked, unsubstituted + 24 UDPglucose ⇌ 24 H+ + Isohexadecanoyllipoteichoic acid (n=24), linked, glucose substituted + 24 UDP | cytoplasm | - | C406_RS0108695 | -
TECA5SI16: isohexadecanoyl-lipoteichoic acid synthesis (n=24), linked, N-acetylglucosamine substituted | Isohexadecanoyllipoteichoic acid (n=24), linked, unsubstituted + 24 UDP-N-acetyl-alpha-D-glucosamine(2-) ⇌ 24 H+ + Isohexadecanoyllipoteichoic acid (n=24), linked, N-acetyl-D-glucosamine + 24 UDP | cytoplasm | 2.7.8.- | C406_RS0108690 | -
TECA1SI17: isoheptadecanoyl-lipoteichoic acid synthesis (n=24), linked, unsubstituted | 24 CDPglycerol + Diglucosyl-1,2 diisoheptadecanoylglycerol ⇌ 24 CMP + 24 H+ + Isoheptadecanoyllipoteichoic acid (n=24), linked, unsubstituted | cytoplasm | 2.7.8.12 | C406_RS0106675 | -
TECA2SI17: Isoheptadecanoyl-lipoteichoic acid synthesis n=24 linked glucose substituted | Isoheptadecanoyllipoteichoic acid (n=24), linked, unsubstituted + 24 UDPglucose ⇌ 24 H+ + Isoheptadecanoyllipoteichoic acid (n=24), linked, glucose substituted + 24 UDP | cytoplasm | - | C406_RS0108695 | -
TECA5SI17: isoheptadecanoyl-lipoteichoic acid synthesis (n=24), linked, N-acetylglucosamine substituted | Isoheptadecanoyllipoteichoic acid (n=24), linked, unsubstituted + 24 UDP-N-acetyl-alpha-D-glucosamine(2-) ⇌ 24 H+ + Isoheptadecanoyllipoteichoic acid (n=24), linked, N-acetyl-D-glucosamine + 24 UDP | cytoplasm | 2.7.8.- | C406_RS0108690 | -
UAPGR: UDP-N-acetylenolpyruvoylglucosamine reductase | H+ + NADPH + UDP-N-acetyl-3-O-(1-carboxyvinyl)-D-glucosamine → NADP+ + UDP-N-acetylmuramate | cytoplasm | 1.1.1.158 | C406_RS0115830 | -
UAMAS: UDP-N-acetylmuramoyl-L-alanine synthetase | L-alanine + ATP + UDP-N-acetylmuramate → ADP + H+ + phosphate + UDP-N-acetylmuramoyl-L-alanine | cytoplasm | 6.3.2.8 | C406_RS0107315 | -
UAMAGS: UDP-N-acetylmuramoyl-L-alanyl-D-glutamate synthetase | ATP + D-Glutamate + UDP-N-acetylmuramoyl-L-alanine → ADP + H+ + phosphate + UDP-N-acetylmuramoyl-L-alanyl-D-glutamate | cytoplasm | 6.3.2.9 | C406_RS0104245 | -
UAAGDS: UDP-N-acetylmuramoyl-L-alanyl-D-glutamyl-meso-2,6-diaminopimelate synthetase | meso-2,6-Diaminoheptanedioate + ATP + UDP-N-acetylmuramoyl-L-alanyl-D-glutamate → ADP + H+ + phosphate + UDP-N-acetylmuramoyl-L-alanyl-D-gamma-glutamyl-meso-2,6-diaminopimelate | cytoplasm | 6.3.2.13 | C406_RS0104310 or C406_RS0108775 or C406_RS0104115 | -
UGMDDS: UDP-N-acetylmuramoyl-L-alanyl-D-glutamyl-meso-2,6-diaminopimeloyl-D-alanyl-D-alanine synthetase | D-Alanyl-D-alanine + ATP + UDP-N-acetylmuramoyl-L-alanyl-D-gamma-glutamyl-meso-2,6-diaminopimelate → ADP + H+ + phosphate + UDP-N-acetylmuramoyl-L-alanyl-D-glutamyl-meso-2,6-diaminopimeloyl-D-alanyl-D-alanine | cytoplasm | 6.3.2.15 | - | -
UDCPDPS: Undecaprenyl diphosphate synthase | Farnesyl diphosphate + 8 Isopentenyl diphosphate → 8 Diphosphate + Undecaprenyl diphosphate | cytoplasm | 2.5.1.31 | C406_RS0111910 | -

Genes: C406_RS0108690, C406_RS0106675, C406_RS0106690, C406_RS0108905, C406_RS0109710, C406_RS0116640, C406_RS0114795, C406_RS0104780, C406_RS0111760, C406_RS0104240, C406_RS0107270, C406_RS0117060, C406_RS0116440, C406_RS0102525, C406_RS0108695, C406_RS0100155, C406_RS0106670, C406_RS0106665, C406_RS0104310, C406_RS0108775, C406_RS0104115, C406_RS0100735, C406_RS0104245, C406_RS0107315, C406_RS0115830, C406_RS0118740, C406_RS0104960, C406_RS0111910